Ubiquinone and other terpenoid-quinone biosynthesis in Lachnospiraceae nov ERR1022351
Subsystem of AGORA2 Lachnospiraceae nov ERR1022351, a genome-scale metabolic model of Lachnospiraceae nov ERR1022351, version 2.01. It holds 9 reactions.
Reactions are grouped by the subsystem they have in other AGORA2 strains.

- 2-Octaprenyl-6-methoxyphenol + 2 ATP + 3 H2O + NAD+ => 2-Octaprenyl-6-methoxy-1,4-benzoquinol + 2 ADP + 3 H+ + NADH + 2 phosphate in the cytoplasm. 2-octaprenyl-6-methoxyphenol hydroxylase (anaerobic) (EC 1.14.13.-), no gene assigned.
- 2-Octaprenyl-6-methoxy-1,4-benzoquinol + S-Adenosyl-L-methionine => 2-Octaprenyl-3-methyl-6-methoxy- 1,4-benzoquinol + S-Adenosyl-L-homocysteine + H+ in the cytoplasm. 2-Octaprenyl-6-methoxy-benzoquinol methylase (EC 2.1.1.201), no gene assigned.
- 2-Octaprenyl-3-methyl-6-methoxy- 1,4-benzoquinol + 2 ATP + 3 H2O + NAD+ => 2-Octaprenyl-3-methyl-5-hydroxy-6-methoxy-1,4-benzoquinol + 2 ADP + 3 H+ + NADH + 2 phosphate in the cytoplasm. 2-Octaprenyl-3-methyl-6-methoxy-1,4-benzoquinol hydroxylase (anaerobic) (EC 1.14.13.-), no gene assigned.
- 2-Octaprenyl-3-methyl-5-hydroxy-6-methoxy-1,4-benzoquinol + S-Adenosyl-L-methionine => S-Adenosyl-L-homocysteine + H+ + Ubiquinol-8 in the cytoplasm. 3-Dimethylubiquinonol 3-methyltransferase (EC 2.1.1.64), no gene assigned.
- S-Adenosyl-L-homocysteine + H+ + Menaquinone 7 => 2-Demethylmenaquinone 7 + S-Adenosyl-L-methionine in the cytoplasm. S-adenosylmethione:2-demthylmenaquinone methyltransferase (menaquinone 7), reversed (EC 2.1.1.163), no gene assigned.
- 2-Demethylmenaquinone 7 + CO2 + NADH + Diphosphate => 1,4-Dihydroxy-2-naphthoate + all-trans-Heptaprenyl diphosphate + NAD+ in the cytoplasm. 1,4-dihydroxy-2-naphthoate polyprenyltransferase (EC 2.5.1.74), no gene assigned.
- 1,4-Dihydroxy-2-naphthoate + H+ + all-trans-Octaprenyl diphosphate => 2-Demethylmenaquinol 8 + CO2 + Diphosphate in the cytoplasm. 1,4-dihydroxy-2-naphthoate octaprenyltransferase (EC 2.5.1.74), no gene assigned.
- 2-Demethylmenaquinol 8 + S-Adenosyl-L-methionine => S-Adenosyl-L-homocysteine + H+ + Menaquinol 8 in the cytoplasm. S-adenosylmethione:2-demthylmenaquinole methyltransferase (menaquinone 8) (EC 2.1.1.163), no gene assigned.
- 2-Octaprenylphenol + 2 ATP + 3 H2O + NAD+ => 2-Octaprenyl-6-hydroxyphenol + 2 ADP + 3 H+ + NADH + 2 phosphate in the cytoplasm. 2-Octaprenylphenol hydroxylase (anaerobic), no gene assigned.